Organism: Rhynchosporium secalis. Proteins placed by automatic annotation (unreviewed entries).

Sub-pathway: (S)-dihydroorotate from bicarbonate
Step 2 of 3: aspartate carbamoyltransferase (EC 2.1.3.2); carbamoyl-phosphate synthase (glutamine-hydrolyzing) (EC 6.3.5.5); carbamoyl-phosphate synthase (ammonia) (EC 6.3.4.16); glutaminase (EC 3.5.1.2). Genes: RSE6_01620 (A0A1E1LY78)
  carbamoyl phosphate + L-aspartate = N-carbamoyl-L-aspartate + phosphate + H(+) [RHEA:20013]
  hydrogencarbonate + L-glutamine + 2 ATP + H2O = carbamoyl phosphate + L-glutamate + 2 ADP + phosphate + 2 H(+) [RHEA:18633]
  hydrogencarbonate + NH4(+) + 2 ATP = carbamoyl phosphate + 2 ADP + phosphate + 2 H(+) [RHEA:18029]
  L-glutamine + H2O = L-glutamate + NH4(+) [RHEA:15889]

Sub-pathway: orotate from (S)-dihydroorotate (quinone route)
Step 1 of 1: dihydroorotate dehydrogenase (quinone) (EC 1.3.5.2). Genes: RSE6_10532 (A0A1E1MKM2)
  (S)-dihydroorotate + a quinone = orotate + a quinol [RHEA:30187]

Sub-pathway: UMP from orotate
Step 1 of 2: orotate phosphoribosyltransferase (EC 2.4.2.10). Genes: RSE6_03866 (A0A1E1M3V3)
  orotidine 5'-phosphate + diphosphate = orotate + 5-phospho-alpha-D-ribose 1-diphosphate [RHEA:10380]

Not placed at a step:
Member: dihydroorotate oxidase (fumarate) (EC 1.3.98.1). Genes: RSE6_14316 (A0A1E1MV11)
  (S)-dihydroorotate + fumarate = orotate + succinate [RHEA:30059]
Other members. Genes: RSE6_00362 (A0A1E1LV16), RSE6_00970 (A0A1E1LWJ9), RSE6_10494 (A0A1E1MKK9)

Pathway: UMP biosynthesis via de novo pathway (pyrimidine metabolism) in Rhynchosporium secalis.
